A KEGG organism pathway
Organism: Pectobacterium aquaticum (Prokaryotes > Bacteria > Enterobacteria > Pectobacterium)
The steps and any description are KEGG's general ones. This genome's genes are matched to them by orthology.

[Reactions]
- epsilon-Caprolactone => 6-Hydroxyhexanoic acid. epsilon-Caprolactone + H2O <=> 6-Hydroxyhexanoic acid (R03751, EC 3.1.1.17). Catalysed by gluconolactonase: DMB82_0017630.
- 5-Carboxy-2-pentenoyl-CoA => (3S)-3-Hydroxyadipyl-CoA. 5-Carboxy-2-pentenoyl-CoA + H2O <=> (3S)-3-Hydroxyadipyl-CoA (R06942, EC 4.2.1.17). Catalysed by 3-hydroxyacyl-CoA dehydrogenase / enoyl-CoA hydratase / 3-hydroxybutyryl-CoA epimerase: fadJ (DMB82_0007220); 3-hydroxyacyl-CoA dehydrogenase / enoyl-CoA hydratase / 3-hydroxybutyryl-CoA epimerase / enoyl-CoA isomerase: fadB (DMB82_0018125).
- (3S)-3-Hydroxyadipyl-CoA => 3-Oxoadipyl-CoA. (3S)-3-Hydroxyadipyl-CoA + NAD+ <=> 3-Oxoadipyl-CoA + NADH + H+ (R06941, EC 1.1.1.35). Catalysed by 3-hydroxyacyl-CoA dehydrogenase / enoyl-CoA hydratase / 3-hydroxybutyryl-CoA epimerase: fadJ; 3-hydroxyacyl-CoA dehydrogenase / enoyl-CoA hydratase / 3-hydroxybutyryl-CoA epimerase / enoyl-CoA isomerase: fadB.

Name of this pathway: Caprolactam degradation - Pectobacterium aquaticum
KEGG pathway paqu00930
Class: Metabolism > Xenobiotics biodegradation and metabolism
